# Cell cycle organisation > mitosis and meiosis > meiotic recombination > meiotic initiation > chromosome axis protein (ASY4)

Organism: Brassica napus
Source: MapMan bin assignment (PLAZA 5.0)

Genes assigned to this bin (5):
C04p15330, C04p15300, A05p11770, C04p63360, A04p26010

Identifier: 13.3.5.1.6
Parent bin: Cell cycle organisation > mitosis and meiosis > meiotic recombination > meiotic initiation
